Histidine metabolism - Candidatus Endoriftia persephonae
KEGG pathway eps00340
Organism: Candidatus Endoriftia persephonae (Prokaryotes > Bacteria > other Gammaproteobacteria > Endoriftia)
Projected from a reference pathway through KEGG orthologs, so not all of it need apply to this organism.
Only part of this genome's gene assignments is listed here.
Class: Metabolism > Amino acid metabolism

## Histidine biosynthesis, PRPP => histidine (module M00026, complete in this genome)
(1) 5-Phospho-alpha-D-ribose 1-diphosphate <=> 1-(5-Phospho-D-ribosyl)-ATP. 1-(5-Phospho-D-ribosyl)-ATP + Diphosphate <=> ATP + 5-Phospho-alpha-D-ribose 1-diphosphate (R01071, EC 2.4.2.17). Catalysed by ATP phosphoribosyltransferase: hisG (L0Y14_01235).
(2) 1-(5-Phospho-D-ribosyl)-ATP => Phosphoribosyl-AMP. Reaction R04035.
(3) Phosphoribosyl-AMP => 5-(5-Phospho-D-ribosylaminoformimino)-1-(5-phosphoribosyl)-imidazole-4-carboxamide. Phosphoribosyl-AMP + H2O <=> 5-(5-Phospho-D-ribosylaminoformimino)-1-(5-phosphoribosyl)-imidazole-4-carboxamide (R04037, EC 3.5.4.19). Catalysed by phosphoribosyl-AMP cyclohydrolase: hisI (L0Y14_11715).
(4) 5-(5-Phospho-D-ribosylaminoformimino)-1-(5-phosphoribosyl)-imidazole-4-carboxamide <=> N-(5'-Phospho-D-1'-ribulosylformimino)-5-amino-1-(5''-phospho-D-ribosyl)-4-imidazolecarboxamide (R04640, EC 5.3.1.16). Catalysed by phosphoribosylformimino-5-aminoimidazole carboxamide ribotide isomerase: hisA (L0Y14_11725).
(5) N-(5'-Phospho-D-1'-ribulosylformimino)-5-amino-1-(5''-phospho-D-ribosyl)-4-imidazolecarboxamide => D-erythro-1-(Imidazol-4-yl)glycerol 3-phosphate. N-(5'-Phospho-D-1'-ribulosylformimino)-5-amino-1-(5''-phospho-D-ribosyl)-4-imidazolecarboxamide + L-Glutamine <=> D-erythro-1-(Imidazol-4-yl)glycerol 3-phosphate + 1-(5'-Phosphoribosyl)-5-amino-4-imidazolecarboxamide + L-Glutamate (R04558, EC 4.3.2.10). Catalysed by imidazole glycerol-phosphate synthase subunit HisF: hisF (L0Y14_11720); imidazole glycerol-phosphate synthase subunit HisH: hisH (L0Y14_11730).
(6) D-erythro-1-(Imidazol-4-yl)glycerol 3-phosphate => 3-(Imidazol-4-yl)-2-oxopropyl phosphate. D-erythro-1-(Imidazol-4-yl)glycerol 3-phosphate <=> 3-(Imidazol-4-yl)-2-oxopropyl phosphate + H2O (R03457, EC 4.2.1.19). Catalysed by imidazoleglycerol-phosphate dehydratase: hisB (L0Y14_11735).
(7) 3-(Imidazol-4-yl)-2-oxopropyl phosphate <=> L-Histidinol phosphate. L-Histidinol phosphate + 2-Oxoglutarate <=> 3-(Imidazol-4-yl)-2-oxopropyl phosphate + L-Glutamate (R03243, EC 2.6.1.9). Catalysed by histidinol-phosphate aminotransferase: hisC (L0Y14_01245), hisC (L0Y14_06735).
(8) L-Histidinol phosphate => L-Histidinol. Reaction R03013.
(9) L-Histidinol => L-Histidinal. L-Histidinol + NAD+ <=> L-Histidinal + NADH + H+ (R03012, EC 1.1.1.23). Catalysed by histidinol dehydrogenase: hisD (L0Y14_01240).
(10) L-Histidinal => L-Histidine. L-Histidinal + H2O + NAD+ <=> L-Histidine + NADH + H+ (R01163, EC 1.1.1.23). Catalysed by histidinol dehydrogenase: hisD.

## Further reactions
* L-Glutamate + L-Cysteine => gamma-L-Glutamyl-L-cysteine. ATP + L-Glutamate + L-Cysteine <=> ADP + Orthophosphate + gamma-L-Glutamyl-L-cysteine (R00894, EC 6.3.2.2). Catalysed by glutamate---cysteine ligase: gshA (L0Y14_10175).

## Modules complete in this genome
* Histidine biosynthesis, PRPP => histidine (M00026)
